luteolinidin 5-O-glucoside biosynthesis

Organism: Elaeis guineensis
Source: OilpalmCyc enzyme list, placed on PMN pathways by enzyme name (computationally predicted pathway/genome database)

Identifier: PWY-7252
Pathway class: Anthocyanin Biosynthesis
Linked pathways: (2S)-eriodictyol -> luteolin biosynthesis
Expected taxonomic range: Viridiplantae
Expected taxonomic range: Viridiplantae
References: PMID 11402179, 15944692, 16832053, 12667486, 20458497

Summary (from the reference record of this pathway):
Anthocyanins can be divided in two groups, the common 3-hydroxyanthocyanins which bear a hydroxyl group at the 3-position of the C-ring and the rare 3-deoxyanthocyanidins which are lacking this hydroxyl group. 3-Deoxyanthocyanidins are found mostly in mosses and ferns and have been reported in higher plants especially in the New World angiosperm families Gesneriaceae and Bignoniaceae and some members of the Poaceae such as maize, sorghum and sugarcane. In the highly developed Gesneriaceae species the 3-deoxyanthocyanidins are mostly involved in providing orange-red to scarlet flower colors which have been discussed as attractants for bird pollinators. In addition, they are known to be induced as phytoalexins in response to pathogenic attacks in apple and sorghum [PMID 12667486]. The occurrence of the 3-deoxyanthocyanidins apigeninidin and luteolinidin (this pathway) has been reported from petals of Sinningia cardinalis and silk tissue of maize. Both 3-deoxyanthocyanidins are precursors to the corresponding 5-O-glucosides, i.e. apigeninidin 5-O-glucoside (see apigeninidin 5-O-glucoside biosynthesis) and luteolinidin 5-O-glucoside (this pathway) and the polymerized phlobaphenes in maize [PMID 11402179]. The first committed step of the pathway is the reduction of the respective flavanones forming flavan 4-ols. The structures of the flavan 4-ols have been questioned and a retrodihydrochalcone structure (2,4,4',6-tetrahydroxydihydrochalcone) proposed instead. However, further research is needed to address this question in more detail. Eriodictyol is the flavanone that starts the luteolinidin 5-O-glucoside biosynthesis. The flavanone 4-reductase catalyzing this reaction has been purified and characterized from Sinningia and maize. It could be demonstrated that the enzyme had a dual activity as it also accepted dihydroflavonols, hence acted as dihydroflavonol 4-reductase (DFR)/flavanone 4-reductase (FNR). The formation of 3-deoxyanthocyanins is influenced by the activity of the flavonoid 3-hydroxylase (F3H), an enzyme involved in the formation of 3-hydroxyanthocyanins, which also competes for the available flavanones. Is the F3H inhibited, e.g in prohexadione-calcium treated Malus [PMID 12667486] or naturally absent or suppressed in certain genotypes the flavanone 4-reductase directs the substrate flow towards the 3-deoxyanthocyanin biosynthesis as no flavan-3,4-diols are available for the dihydroflavonol 4-reductase to act on. The specific anthocyanidin synthase activity which converts the flavanones (here luteoforol) to the 3-deoxyanthocyanidins, i.e. luteolinidin has been shown to be expressed in petals of Sinningia but has not yet been purified and characterized. The final step in the pathway is the formation of the 5-O-glucosides which is catalyzed by the 3-deoxyanthocyanin 5-Oglucosyltransferase. This enzyme has been identified and biochemically characterized in petals of Sinningia cardinalis and shown to be very specific for the 3-deoxyanthocyanidins luteolinidin (this pathway) and apigeninidin because it did not accept any other flavonoid substrates (flavonols, flavones, flavanones, 3-hydroxyanthocyanidins) [PMID 20458497]. It has been classified as an UGT88 enzyme, a phylogenetic clade which involves anthocyanidin 5,3-O-glycosyltransferase (see rose anthocyanin biosynthesis I (via cyanidin 5-O-β-D-glucoside)) [PMID 15944692] and chalcone 4'-O-glucosyltransferase (see aurone biosynthesis) [PMID 16832053].

Reaction steps:
1. (2S)-eriodictyol + NADPH + 2 H+ => luteoforol + NADP+ (EC 1.1.1.234; RXN-14422)
   no enzyme is linked to this step in the database
2. luteoforol + dioxygen + 2-oxoglutarate + H+ => luteolinidin + succinate + CO2 + 2 H2O (EC 1.14.20.-; RXN-14423)
   no enzyme is linked to this step in the database
3. UDP-α-D-glucose + luteolinidin => luteolinidin 5-O-glucoside + UDP + 2 H+ (EC 2.4.1.-; RXN-14424)
   enzyme: luteolinidin 5-O-glucosyltransferase, encoded by p5.00_sc00059_p0131, p5.00_sc00059_p0132, p5.00_sc00059_p0134, p5.00_sc00059_p0135, p5.00_sc00059_p0136, p5.00_sc00059_p0138, p5.00_sc00194_p0002, p5.00_sc00001_p0369

Genes (8): p5.00_sc00059_p0131, p5.00_sc00059_p0132, p5.00_sc00059_p0134, p5.00_sc00059_p0135, p5.00_sc00059_p0136, p5.00_sc00059_p0138, p5.00_sc00194_p0002, p5.00_sc00001_p0369
